23S rRNA modification in Hartmannibacter diazotrophicus E19T

Genome GCF_900231165.1 (Alphaproteobacteria); 6 of 12 orthologous groups present.

- RlmE, 23S rRNA U2552 (ribose-2'-O)-methylase RlmE/FtsJ (COG0293; EC 2.1.1.166): HDIA_RS08135 (WP_245884203.1, 242 aa)
- RlmH, 23S rRNA pseudoU1915 N3-methylase RlmH (COG1576; EC 2.1.1.177): HDIA_RS20090 (WP_099557773.1, 160 aa)
- RlmJ, 23S rRNA A2030 N6-methylase RlmJ (COG2961; EC 2.1.1.266): HDIA_RS17565 (WP_099557346.1, 285 aa)
- RlmK, 23S rRNA G2069 N7-methylase RlmK or C1962 C5-methylase RlmI (COG1092; EC 2.1.1.264): HDIA_RS23430 (WP_162292683.1, 374 aa)
- RlmN, 23S rRNA A2503 and tRNA A37 adenine C2-methylase RlmN (COG0820; EC 2.1.1.192): HDIA_RS19020 (WP_099557598.1, 431 aa)
- RluA, 23S rRNA- or tRNA-specific pseudouridine synthase RluA (COG0564; EC 5.4.99.28;EC 5.4.99.29): HDIA_RS09665 (WP_245884222.1, 346 aa), HDIA_RS17995 (WP_099557421.1, 373 aa)
Not found in this genome: RlmF (COG3129), RlmL (COG0116), RlmM (COG2933), RlhA (COG0826), MrnC (COG1939), YhaM (COG3481)
